Heparan sulfate biosynthesis in Hyalella azteca

Class: Glycan metabolism. Proteins placed by automatic annotation (unreviewed entries).

Other members. Genes: LOC108677617 (A0A8B7P5N0)
